Organism: Oropetium thomaeum
Source: MapMan bin assignment (PLAZA 5.0)

Genes assigned to this bin (9):
Ot_Chr2_g05858 Ot_Chr2_gn32559 Ot_Chr3_gn34223 Ot_Chr4_g07847 Ot_Chr5_g05211 Ot_Chr6_g12008 Ot_Chr7_g09557 Ot_Chr7_g26626 Ot_Chr7_gn38242

MapMan bin: Solute transport > carrier-mediated transport > MFS superfamily > small solute transporter (BT1)
Identifier: 24.2.2.5
Parent bin: Solute transport > carrier-mediated transport > MFS superfamily
